D-alanine biosynthesis in Liquorilactobacillus capillatus DSM 19910

Class: Amino-acid biosynthesis. Proteins placed by automatic annotation (unreviewed entries).

Sub-pathway: D-alanine from L-alanine
Step 1 of 1: alanine racemase (EC 5.1.1.1). Genes: FC81_GL001069 (A0A0R1M1H7)
  L-alanine = D-alanine [RHEA:20249]
